A KEGG organism pathway
Organism: Heterobasidion irregulare (Eukaryotes > Fungi > Basidiomycetes > Agaricomycetes)
Genes are placed on KEGG's reference pathway by orthology. The organism may not use every step.
Only part of this genome's gene assignments is listed here.

## Reaction sequence 1 (genes listed for only part of it)
(1) Propanoyl-CoA <=> Propenoyl-CoA. Propanoyl-CoA + Oxygen <=> Propenoyl-CoA + Hydrogen peroxide (R12356, EC 1.3.3.6). Catalysed by acyl-CoA oxidase: HETIRDRAFT_435195, HETIRDRAFT_53722.
(2) Propenoyl-CoA <=> 3-Hydroxypropionyl-CoA. 3-Hydroxypropionyl-CoA <=> Propenoyl-CoA + H2O (R03045, EC 4.2.1.17, 4.2.1.-). Catalysed by enoyl-CoA hydratase: HETIRDRAFT_418283; multifunctional beta-oxidation protein: HETIRDRAFT_458625.
(3) 3-Hydroxypropionyl-CoA <=> 3-Hydroxypropanoate. 3-Hydroxypropanoate + CoA <=> 3-Hydroxypropionyl-CoA + H2O (R03158, EC 3.1.2.4). Catalysed by 3-hydroxyisobutyryl-CoA hydrolase: HETIRDRAFT_407893.
(4) 3-Hydroxypropanoate <=> 3-Oxopropanoate. Reaction R01608.
(5) 3-Oxopropanoate => Acetyl-CoA. 3-Oxopropanoate + CoA + NAD+ <=> Acetyl-CoA + CO2 + NADH + H+ (R00705, EC 1.2.1.18, 1.2.1.27). Catalysed by malonate-semialdehyde dehydrogenase (acetylating) / methylmalonate-semialdehyde dehydrogenase: HETIRDRAFT_305451. Alternatively: 3-Oxopropanoate + CoA + NADP+ <=> Acetyl-CoA + CO2 + NADPH + H+ (R00706, EC 1.2.1.18). Catalysed by malonate-semialdehyde dehydrogenase (acetylating) / methylmalonate-semialdehyde dehydrogenase: HETIRDRAFT_305451.

## Further reactions
* beta-Alanine <=> 3-Oxopropanoate. beta-Alanine + 2-Oxoglutarate <=> 3-Oxopropanoate + L-Glutamate (R00908, EC 2.6.1.19). Catalysed by 4-aminobutyrate aminotransferase: HETIRDRAFT_445332.
* beta-Alanine => Pantothenate. ATP + (R)-Pantoate + beta-Alanine <=> AMP + Diphosphate + Pantothenate (R02473, EC 6.3.2.1). Catalysed by pantoate--beta-alanine ligase: HETIRDRAFT_240083.
* L-Aspartate => beta-Alanine. L-Aspartate <=> beta-Alanine + CO2 (R00489, EC 4.1.1.15). Catalysed by glutamate decarboxylase: HETIRDRAFT_35909, HETIRDRAFT_60818.
* 5,6-Dihydrouracil <=> 3-Ureidopropionate. 5,6-Dihydrouracil + H2O <=> 3-Ureidopropionate (R02269, EC 3.5.2.2). Catalysed by dihydropyrimidinase: HETIRDRAFT_322274.
* Spermine => Spermidine + 3-Aminopropanal. Spermine + Oxygen + H2O <=> Spermidine + 3-Aminopropanal + Hydrogen peroxide (R09076, EC 1.5.3.16). Catalysed by polyamine oxidase: pao1 (HETIRDRAFT_43157), HETIRDRAFT_471084.
* 3-Aminopropanal => beta-Alanine. 3-Aminopropanal + NAD+ + H2O <=> beta-Alanine + NADH + H+ (R00904, EC 1.2.1.3). Catalysed by aldehyde dehydrogenase (NAD+): HETIRDRAFT_124446, HETIRDRAFT_330758, HETIRDRAFT_439152, HETIRDRAFT_454399, HETIRDRAFT_67206; aldehyde dehydrogenase family 7 member A1: HETIRDRAFT_436232.
* Spermidine => 1,3-Diaminopropane + 4-Aminobutyraldehyde. Spermidine + Oxygen + H2O <=> 1,3-Diaminopropane + 4-Aminobutyraldehyde + Hydrogen peroxide (R01914, EC 1.5.3.14). Catalysed by polyamine oxidase: pao1, HETIRDRAFT_471084.
* 4-Aminobutyraldehyde => 4-Aminobutanoate. 4-Aminobutyraldehyde + NAD+ + H2O <=> 4-Aminobutanoate + NADH + H+ (R02549, EC 1.2.1.3). Catalysed by aldehyde dehydrogenase (NAD+): HETIRDRAFT_124446, HETIRDRAFT_330758, HETIRDRAFT_439152, HETIRDRAFT_454399, HETIRDRAFT_67206; aldehyde dehydrogenase family 7 member A1: HETIRDRAFT_436232.
* 1,3-Diaminopropane => 3-Aminopropanal. 1,3-Diaminopropane + Oxygen + H2O <=> 3-Aminopropanal + Ammonia + Hydrogen peroxide (R03139, EC 1.4.3.21). Catalysed by primary-amine oxidase: HETIRDRAFT_460901.

This pathway is beta-Alanine metabolism - Heterobasidion irregulare.
KEGG pathway hir00410
Class: Metabolism > Metabolism of other amino acids
